Trehalose biosynthesis in Natronococcus amylolyticus DSM 10524

Class: Glycan biosynthesis. Proteins placed by automatic annotation (unreviewed entries).

Member: trehalose-phosphatase (EC 3.1.3.12). Genes: C491_18479 (L9WZL6)
  alpha,alpha-trehalose 6-phosphate + H2O = alpha,alpha-trehalose + phosphate [RHEA:23420]
